Pathway: Fluorobenzoate degradation - Pseudomonas amygdali
KEGG pathway pamg00364
Organism: Pseudomonas amygdali (Prokaryotes > Bacteria > other Gammaproteobacteria > Pseudomonas)
The steps and any description are KEGG's general ones. This genome's genes are matched to them by orthology.
Class: Metabolism > Xenobiotics biodegradation and metabolism

[Reactions]
  3-Fluorocatechol => 2-Fluoro-cis,cis-muconate. 3-Fluorocatechol + Oxygen <=> 2-Fluoro-cis,cis-muconate (R08114, EC 1.13.11.1). Catalysed by catechol 1,2-dioxygenase: catA (BKM19_019750).
  5-Fluoromuconolactone => 2-Maleylacetate. 5-Fluoromuconolactone + H2O <=> 2-Maleylacetate + Hydrofluoric acid (R08120, EC 3.1.1.45). Catalysed by carboxymethylenebutenolidase: BKM19_019810, BKM19_015695.
  4-Fluorocatechol => 3-Fluoro-cis,cis-muconate. 4-Fluorocatechol + Oxygen <=> 3-Fluoro-cis,cis-muconate (R08115, EC 1.13.11.1). Catalysed by catechol 1,2-dioxygenase: catA.
  3-Fluoro-cis,cis-muconate <=> 4-Fluoromuconolactone (R08116, EC 5.5.1.1). Catalysed by muconate cycloisomerase: BKM19_019760.
  4-Fluoromuconolactone => 2-Maleylacetate. 4-Fluoromuconolactone + H2O <=> 2-Maleylacetate + Hydrofluoric acid (R08121, EC 3.1.1.45). Catalysed by carboxymethylenebutenolidase: BKM19_019810, BKM19_015695.
